Organism: Solanum lycopersicum
Source: MapMan bin assignment (PLAZA 5.0)

Phospholipid flippase complex (17):
LOC101248674, LOC101252122, LOC101253757, LOC101256591, LOC101259344, LOC101260883, LOC101262267, LOC101262795, Solyc01g011090.4, Solyc01g011100.2, Solyc02g069420.4, Solyc02g069430.4, Solyc02g086800.4, Solyc05g010120.4, Solyc08g023460.4, Solyc11g017170.1, Solyc12g062510.1

MapMan bin: Solute transport > primary active transport > P-type ATPase superfamily > P4 family
Identifier: 24.1.2.4
Parent bin: Solute transport > primary active transport > P-type ATPase superfamily
Child terms with annotated genes: Solute transport > primary active transport > P-type ATPase superfamily > P4 family > phospholipid flippase complex (17)
